Abscisic acid biosynthesis

Organism: Beta vulgaris
Source: Plant Reactome R-BVU-1119374; GO: abscisic acid biosynthetic process (GO:0009688)

Inferred computationally, by protein orthology, from the curated rice pathway; names of forms and residue numbers follow that pathway's proteins.

Parent pathway: ABA biosynthesis and mediated signaling; Abscisic acid homeostasis

Steps in order:

Step 1. 9-cis-epoxycarotenoid dioxygenase
Reaction: 9'-cis-neoxanthin [plastid] + O2 [plastid] => C25-allenic-apo-aldehyde [plastid] + xanthoxin [cytosol]
Catalyst: Homologues of 9-cis-epoxycarotenoid dioxygenase (LOC_Os03g44380) [plastid], 9-cis-epoxycarotenoid dioxygenase activity (EC 1.13.11.51)
Where:
  C25-allenic-apo-aldehyde = (3S,5R,6R)-3,5-dihydroxy-6,7-didehydro-5,6-dihydro-12'-apo-beta-caroten-12'-al
  xanthoxin = 2-cis,4-trans-xanthoxin
  Homologues of 9-cis-epoxycarotenoid dioxygenase (LOC_Os03g44380) = any of LOC104883854, LOC104907355
Next: step 2

Step 2. Xanthoxin dehydrogenase
Reaction: NAD+ + xanthoxin => H+ + NADH + abscisic aldehyde
Takes place in: cytosol
Catalyst: Homologues of xanthoxin dehydrogenase (LOC_Os03g59610), oxidoreductase activity (EC 1)
Where:
  Homologues of xanthoxin dehydrogenase (LOC_Os03g59610) = any of LOC104888543, LOC104888541, LOC104888542
Next: step 3

Step 3. Abscisic-aldehyde oxidase
Reaction: H2O + O2 + abscisic aldehyde => ABA + H2O2
Takes place in: cytosol
Catalyst: LOC104899897, aldehyde oxidase activity (EC 1.2.3.1)
Where:
  ABA = (+)-abscisate

Members (6): LOC104883854, LOC104888541, LOC104888542, LOC104888543, LOC104899897, LOC104907355